Organism: Sorghum bicolor
Source: MapMan bin assignment (PLAZA 5.0)

Lipid exporter (2):
- LOC8065816 (ABC transporter G family member 11)
- LOC8082867 (ABC transporter G family member 11)

Wax lipid exporter (1):
- LOC8066626 (ABC transporter G family member 12)

Cuticular lipid exporter (1):
- LOC8056529 (ABC transporter G family member 31)

Cuticular lipid transfer accessory factor (1):
- LOC8060946 (non-specific lipid transfer protein GPI-anchored 1)

MapMan bin: Cell wall organisation > cutin and suberin > export
Identifier: 21.9.4
Parent bin: Cell wall organisation > cutin and suberin
Child terms with annotated genes: Cell wall organisation > cutin and suberin > export > suberin/cutin lipid exporter (DSO) (2); Cell wall organisation > cutin and suberin > export > wax lipid exporter (CER5) (1); Cell wall organisation > cutin and suberin > export > cuticular lipid exporter (PEC1) (1); Cell wall organisation > cutin and suberin > export > cuticular lipid transfer accessory factor (LTPG) (1)
